(R)-pantothenate biosynthesis in Muribaculum gordoncarteri

Class: Cofactor biosynthesis. Proteins placed by automatic annotation (unreviewed entries).

Sub-pathway: (R)-pantoate from 3-methyl-2-oxobutanoate
Step 1 of 2: 3-methyl-2-oxobutanoate hydroxymethyltransferase (EC 2.1.2.11). Genes: panB (E7746_12605, A0A4P7VR18)
  (6R)-5,10-methylene-5,6,7,8-tetrahydrofolate + 3-methyl-2-oxobutanoate + H2O = 2-dehydropantoate + (6S)-5,6,7,8-tetrahydrofolate [RHEA:11824]
Step 2 of 2: 2-dehydropantoate 2-reductase (EC 1.1.1.169). Genes: E7746_08980 (A0A4P7VLN4)
  (R)-pantoate + NADP(+) = 2-dehydropantoate + NADPH + H(+) [RHEA:16233]

Sub-pathway: beta-alanine from L-aspartate
Step 1 of 1: aspartate 1-decarboxylase (EC 4.1.1.11). Genes: panD (E7746_07840, A0A4P7VS24)
  L-aspartate + H(+) = beta-alanine + CO2 [RHEA:19497]

Sub-pathway: (R)-pantothenate from (R)-pantoate and beta-alanine
Step 1 of 1: pantoate--beta-alanine ligase (AMP-forming) (EC 6.3.2.1). Genes: panC (E7746_07845, A0A4P7VNU9)
  (R)-pantoate + beta-alanine + ATP = (R)-pantothenate + AMP + diphosphate + H(+) [RHEA:10912]
